# Protein biosynthesis > ribosome biogenesis > rRNA biosynthesis > ITS2 rRNA removal > rRNA processing factor (APUM24)

Organism: Secale cereale
Source: MapMan bin assignment (PLAZA 5.0)

Genes assigned to this bin (5):
GWHGASIY018046, GWHGASIY037305, GWHGASIY037306, GWHGASIY037307, GWHGASIY043480

Identifier: 17.1.1.9.3
Parent bin: Protein biosynthesis > ribosome biogenesis > rRNA biosynthesis > ITS2 rRNA removal
